Pathway: Integrin signaling - Arvicanthis niloticus (African grass rat)
KEGG pathway anu04518
Organism: Arvicanthis niloticus (African grass rat) (Eukaryotes > Animals > Mammals > Rodents)
Derived from the reference map by orthology, which does not show that the pathway is active here.

Interactions and regulation (reference wiring, genes placed by orthology):
Lamc3 group (Lamc3, Lama1, Lama2, Lama5, Lama3, Lama4, Lamb1, Lamb2, Lamb3, Lamc1, Lamc2) activates the complex of Itgb1 + Itga3.
Vcam1 activates the complex of Itga9 + Itgb1.
Fn1 activates the complex of Itgb1 + Itga5.
Fn1 activates the complex of Itgav + Itgb1.
Col1a1 group (Col1a1, Col1a2, Col2a1, Col4a5, Col4a6, Col4a1, Col4a2, Col4a3, Col4a4, Col6a5, Col6a3, Col6a2, Col6a1, Col9a3, Col9a2, Col9a1, 117693496 [COL6A], 117693537 [COL6A]) activates the complex of Itgb1 + Itga1.
Lamc3 group activates the complex of Itgb1 + Itga1.
Col1a1 group activates the complex of Itga2 + Itgb1.
Lamc3 group activates the complex of Itga2 + Itgb1.
Chad activates the complex of Itga2 + Itgb1.
Reln activates the complex of Itgb1 + Itga3.
Thbs2 group (Thbs2, Thbs4, Thbs3, Comp, Thbs1) activates the complex of Itgb1 + Itga3.
Lamc3 group activates the complex of Itgb1 + Itga6.
Spp1 activates the complex of Itga9 + Itgb1.
Tnc group (Tnc, Tnr, Tnn, Tnxb) activates the complex of Itga9 + Itgb1.
Vcam1 activates the complex of Itgb1 + Itga4.
Icam4 activates the complex of Itgb1 + Itga4.
Cdh1 activates the complex of Itgae + Itgb7.
Icam1/Icam2/Icam4 activates the complex of Itgal + Itgb2.
C3 activates the complex of Itgam + Itgb2.
Icam1/Icam4 activates the complex of Itgam + Itgb2.
Fga/Fgb/Fgg activates the complex of Itgam + Itgb2.
Fn1 activates the complex of Itga8 + Itgb1.
Vtn activates the complex of Itga8 + Itgb1.
Tnc group activates the complex of Itga8 + Itgb1.
Fbn1 activates the complex of Itgb1 + Itga5.
Dspp activates the complex of Itgb1 + Itga5.
Spp1 activates the complex of Itgb1 + Itga5.
Thbs2 group activates the complex of Itgb1 + Itga5.
Spp1 activates the complex of Itgav + Itgb1.
Vtn activates the complex of Itgav + Itgb1.
Vtn activates the complex of Itgav + Itgb3.
Fn1 activates the complex of Itgav + Itgb3.
Vwf activates the complex of Itgav + Itgb3.
Spp1 activates the complex of Itgav + Itgb3.
Col1a1 group activates the complex of Itga10 + Itgb1.
Col1a1 group activates the complex of Itga11 + Itgb1.
Lamc3 group activates the complex of Itgb1 + Itga7.
Lamc3 group activates the complex of Itga6 + Itgb4.
Fn1 activates the complex of Itga4 + Itgb7.
Fn1 activates the complex of Itgb1 + Itga4.
Spp1 activates the complex of Itgb1 + Itga4.
Thbs2 group activates the complex of Itgb1 + Itga4.
Vcam1 activates the complex of Itga4 + Itgb7.
C3 activates the complex of Itgax + Itgb2.
Icam1/Icam4 activates the complex of Itgax + Itgb2.
Fga/Fgb/Fgg activates the complex of Itgax + Itgb2.
Vcam1 activates the complex of Itgad + Itgb2.
Fga/Fgb/Fgg activates the complex of Itgad + Itgb2.
The complex of Npnt + Frem2/Frem1 + Fras1 activates the complex of Itga8 + Itgb1.
Fn1 activates the complex of Itga2b + Itgb3.
Vwf activates the complex of Itga2b + Itgb3.
Thbs2 group activates the complex of Itga2b + Itgb3.
Fga/Fgb/Fgg activates the complex of Itga2b + Itgb3.
Thbs2 group activates the complex of Itgav + Itgb3.
Vtn activates the complex of Itgav + Itgb5.
Ibsp activates the complex of Itgav + Itgb5.
Spp1 activates the complex of Itgav + Itgb5.
Dmp1 activates the complex of Itgav + Itgb3.
Fga/Fgb/Fgg activates the complex of Itgav + Itgb3.
Tgfb1 activates the complex of Itgav + Itgb5.
Spp1 activates the complex of Itga4 + Itgb7.
Fn1 activates the complex of Itgad + Itgb2.
Vtn activates the complex of Itga2b + Itgb3.
Fn1 activates the complex of Itgb6 + Itgav.
Tnc group activates the complex of Itgb6 + Itgav.
Fn1 activates the complex of Itgb8 + Itgav.
Dspp activates the complex of Itgb6 + Itgav.
Tgfb1 activates the complex of Itgb6 + Itgav.
Tgfb1 activates the complex of Itgb8 + Itgav.
Chad group (Lamc3, Chad, Col1a1, Col1a2, Col2a1, Col4a5, Col4a6, Col4a1, Col4a2, Col4a3, Col4a4, Col6a5, Col6a3, Col6a2, Col6a1, Col9a3, Col9a2, Col9a1, Thbs2, Thbs4, Thbs3, Comp, Frem2, Frem1, Dmp1, Dspp, Fbn1, Fga, Fgb, Fgg, Fn1, Npnt, Lama1, Lama2, Tnc, Tnr, Tnn, Tnxb, Ibsp, Icam1, Icam2, Icam4, Lama5, Lama3, Lama4, Lamb1, Lamb2, Lamb3, Lamc1, Lamc2, Reln, Spp1, Tgfb1, Thbs1, C3, Vcam1, Vtn, Vwf, Fras1, Cdh1, 117693496 [COL6A], 117693537 [COL6A]) activates the complex of Itgb1 group (Itgb1, Itgb2, Itgb3, Itgb4, Itgb5, Itgb6, Itgb7, Itgb8) + Itga11 group (Itga11, Itga6, Itga1, Itga2, Itga2b, Itga3, Itga4, Itga5, Itga7, Itga9, Itgad, Itgae, Itgal, Itgam, Itgav, Itgax, Itga10, Itga8).
The complex of Itgb1 group + Itga11 group activates Flna/Flnb, Tln2/Tln1, Vcl, Pxn, Actn1/Actn4, Fermt2/Fermt1/Fermt3, the complex of Parva/Parvb/Parvg + Lims2/Lims1 + Ilk, Ptk2 and Src.
Pxn activates Actb/Actg1.
Vcl activates Actb/Actg1.
Tln2/Tln1 activates Actb/Actg1.
Flna/Flnb activates Actb/Actg1.
The complex of Parva/Parvb/Parvg + Lims2/Lims1 + Ilk activates Actb/Actg1 and Arhgef6.
Arhgef6 activates Rac1/Rac2/Rac3 and Cdc42.
Cdc42 indirectly activates Actb/Actg1.
Rac1/Rac2/Rac3 indirectly activates Actb/Actg1.
Actn1/Actn4 activates Actb/Actg1.
Src activates Pik3r3 group (Pik3r3, Pik3r2, Pik3r1, Pik3cb, Pik3ca, Pik3cd).
Pik3r3 group indirectly activates Akt1/Akt2/Akt3.
Akt1/Akt2/Akt3 activates Mtor by phosphorylation.
Ptk2 activates Pik3r3 group.
Ilk inhibits Gsk3b by phosphorylation.
Ilk activates Akt1/Akt2/Akt3 by phosphorylation.
Gsk3b inhibits Ctnnb1 by phosphorylation.
Ctnnb1 indirectly activates Ccnd1/Ccnd2/Ccnd3.
Egf group (Egf, Vegfd, Vegfc, Hgf, Igf1, Pdgfa, Pdgfb, Pgf, Pdgfd, Pdgfc, Vegfa, Vegfb) activates Egfr group (Egfr, Erbb2, Flt1, Flt4, Igf1r, Kdr, Met, Pdgfra, Pdgfrb).

Genes:
Pik3cb (117693421): phosphatidylinositol 4,5-bisphosphate 3-kinase catalytic subunit beta isoform [K00922; EC 2.7.1.153]
Pik3ca (117706649): phosphatidylinositol 4,5-bisphosphate 3-kinase catalytic subunit alpha isoform [K00922; EC 2.7.1.153]
Pik3cd (117708986): phosphatidylinositol 4,5-bisphosphate 3-kinase catalytic subunit delta isoform isoform X1 [K00922; EC 2.7.1.153]
Ctnnb1 (117693212): catenin beta-1 [K02105]
Pik3r3 (117708961): phosphatidylinositol 3-kinase regulatory subunit gamma isoform X1 [K02649]
Pik3r2 (117721973): phosphatidylinositol 3-kinase regulatory subunit beta isoform X1 [K02649]
Pik3r1 (117723761): phosphatidylinositol 3-kinase regulatory subunit alpha isoform X2 [K02649]
Gsk3b (117718295): glycogen synthase kinase-3 beta isoform X1 [K03083; EC 2.7.11.26]
Vwf (117715558): von Willebrand factor [K03900]
Fga (117707632): fibrinogen alpha chain [K03903]
Fgb (117707813): fibrinogen beta chain isoform X1 [K03904]
Fgg (117707110): fibrinogen gamma chain isoform X1 [K03905]
C3 (117705843): complement C3 [K03990]
Egf (117707556): pro-epidermal growth factor isoform X1 [K04357]
Pdgfa (117698163): platelet-derived growth factor subunit A isoform X1 [K04359]
Pdgfa (143438011): platelet-derived growth factor subunit A [K04359]
Egfr (117712744): epidermal growth factor receptor [K04361; EC 2.7.10.1]
Pdgfra (117712829): platelet-derived growth factor receptor alpha [K04363; EC 2.7.10.1]
Rac1 (117697870): ras-related C3 botulinum toxin substrate 1 isoform X1 [K04392]
Rac1 (143438080): ras-related C3 botulinum toxin substrate 1 isoform X1 [K04392]
Cdc42 (117708461): cell division control protein 42 homolog isoform X1 [K04393]
Flna (117694155): filamin-A isoform X1 [K04437]
Akt1 (117697536): RAC-alpha serine/threonine-protein kinase isoform X1 [K04456; EC 2.7.11.1]
Akt2 (117706636): RAC-beta serine/threonine-protein kinase isoform X1 [K04456; EC 2.7.11.1]
Akt3 (117721481): RAC-gamma serine/threonine-protein kinase isoform X1 [K04456; EC 2.7.11.1]
Akt1 (143436721): RAC-alpha serine/threonine-protein kinase [K04456; EC 2.7.11.1]
Ccnd1 (117711496): G1/S-specific cyclin-D1 isoform X1 [K04503]
Thbs2 (117700280): thrombospondin-2 [K04659]
Thbs4 (117700524): thrombospondin-4 [K04659]
Thbs3 (117707069): thrombospondin-3 [K04659]
Comp (117721589): cartilage oligomeric matrix protein [K04659]
Thbs2 (143440009): thrombospondin-2 [K04659]
Thbs4 (143440389): thrombospondin-4 [K04659]
Erbb2 (117710649): receptor tyrosine-protein kinase erbB-2 [K05083; EC 2.7.10.1]
Igf1r (117715978): insulin-like growth factor 1 receptor [K05087; EC 2.7.10.1]
Pdgfrb (117719688): platelet-derived growth factor receptor beta isoform X1 [K05089; EC 2.7.10.1]
Flt1 (117697779): vascular endothelial growth factor receptor 1 isoform X1 [K05096; EC 2.7.10.1]
Flt1 (143438224): vascular endothelial growth factor receptor 1 isoform X1 [K05096; EC 2.7.10.1]
Flt4 (117710955): vascular endothelial growth factor receptor 3 [K05097; EC 2.7.10.1]
Kdr (117712867): vascular endothelial growth factor receptor 2 [K05098; EC 2.7.10.1]
Met (117720551): hepatocyte growth factor receptor [K05099; EC 2.7.10.1]
Vegfa (117722213): vascular endothelial growth factor A isoform X1 [K05448]
Vegfd (117695345): vascular endothelial growth factor D isoform X1 [K05449]
Vegfc (117721236): vascular endothelial growth factor C [K05449]
Pdgfd (117699878): platelet-derived growth factor D [K05450]
Pdgfc (117707723): platelet-derived growth factor C isoform X1 [K05450]
Pdgfd (143439709): platelet derived growth factor C/D [K05450]
Igf1 (117696437): insulin-like growth factor I isoform X1 [K05459]
Igf1 (143436043): insulin-like growth factor 1 [K05459]
Hgf (117720586): hepatocyte growth factor isoform X1 [K05460]
Lamc1 (117716136): laminin subunit gamma-1 [K05635]
Lamb1 (117716971): laminin subunit beta-1 [K05636]
Lama1 (117693448): laminin subunit alpha-1 [K05637]
Lama2 (117700968): laminin subunit alpha-2 isoform X1 [K05637]
Lama2 (143440984): laminin, alpha 1/2 [K05637]
Cdh1 (117722998): cadherin-1 [K05689]
Actb (117697924): actin, cytoplasmic 1 [K05692]
Actg1 (117710865): actin, cytoplasmic 2 [K05692]
Actb (143438064): actin beta/gamma 1 [K05692]
Actn1 (117697098): alpha-actinin-1 isoform X1 [K05699]
Actn4 (117721403): alpha-actinin-4 isoform X1 [K05699]
Actn1 (143437045): alpha-actinin-1 isoform X1 [K05699]
Vcl (117705151): vinculin isoform X1 [K05700]
Src (117703400): proto-oncogene tyrosine-protein kinase Src isoform X1 [K05704; EC 2.7.10.2]
Fn1 (117705295): fibronectin isoform X1 [K05717]
Itgal (117710925): integrin alpha-L isoform X1 [K05718]
Itgb1 (117723085): integrin beta-1 [K05719]
Ptk2 (117718495): focal adhesion kinase 1 isoform X1 [K05725; EC 2.7.10.2]
Arhgef6 (117694811): rho guanine nucleotide exchange factor 6 isoform X5 [K05729]
Pxn (117697756): paxillin isoform X1 [K05760]
Pxn (143437635): paxillin [K05760]
Col1a1 (117711501): collagen alpha-1(I) chain [K06236]
Col1a2 (117720776): collagen alpha-2(I) chain [K06236]
Col4a5 (117694087): LOW QUALITY PROTEIN: collagen alpha-5(IV) chain [K06237]
Col4a6 (117694384): collagen alpha-6(IV) chain [K06237]
Col4a1 (117721417): collagen alpha-1(IV) chain [K06237]
Col4a2 (117721418): collagen alpha-2(IV) chain [K06237]
Col4a3 (117722158): collagen alpha-3(IV) chain [K06237]
Col4a4 (117722162): collagen alpha-4(IV) chain [K06237]
117693496: collagen alpha-6(VI) chain isoform X1 [K06238]
117693537: collagen alpha-4(VI) chain-like [K06238]
Col6a5 (117693548): collagen alpha-5(VI) chain [K06238]
Col6a3 (117722245): collagen alpha-3(VI) chain isoform X1 [K06238]
Col6a2 (117724316): collagen alpha-2(VI) chain isoform X1 [K06238]
Col6a1 (117724576): collagen alpha-1(VI) chain [K06238]
Lama5 (117703277): laminin subunit alpha-5 [K06240]
Lama3 (117719995): laminin subunit alpha-3 isoform X1 [K06240]
Lama4 (117724440): laminin subunit alpha-4 [K06241]
Lamb2 (117693318): laminin subunit beta-2 [K06243]
Lamb3 (117716578): laminin subunit beta-3 [K06244]
Lamc2 (117716126): laminin subunit gamma-2 [K06246]
Lamc3 (117704476): laminin subunit gamma-3 isoform X1 [K06247]
Chad (117711072): chondroadherin [K06248]
Reln (117720577): reelin isoform X1 [K06249; EC 3.4.21.-]
Spp1 (117699635): osteopontin [K06250]
Spp1 (143439769): secreted phosphoprotein 1 [K06250]
Vtn (117711008): vitronectin [K06251]
Tnc (117708179): tenascin isoform X1 [K06252]
Tnr (117716105): tenascin-R isoform X1 [K06252]
Tnn (117716302): tenascin-N isoform X1 [K06252]
Tnxb (117724585): tenascin-X [K06252]
Ibsp (117699951): bone sialoprotein 2 [K06253]
Ibsp (143439772): integrin binding sialoprotein [K06253]
Tln2 (117699524): talin-2 [K06271]
Tln1 (117709012): talin-1 [K06271]
Ilk (117707752): scaffold protein ILK [K06272; EC 2.7.11.1]
Parva (117708316): alpha-parvin [K06275]
Parvb (117718518): beta-parvin isoform X1 [K06275]
Parvg (117718903): gamma-parvin [K06275]
Itgam (117712470): integrin alpha-M isoform X1 [K06461]
Itgax (117715603): integrin alpha-X isoform X1 [K06462]
Itgb2 (117724530): integrin beta-2 [K06464]
Itga2b (117709947): integrin alpha-IIb [K06476]
Itga1 (117723779): integrin alpha-1 [K06480]
Itga2 (117723944): integrin alpha-2 [K06481]
Itga3 (117710875): integrin alpha-3 isoform X1 [K06482]
Itga4 (117703740): integrin alpha-4 isoform X1 [K06483]
Itga5 (117718748): integrin alpha-5 [K06484]
Itga6 (117703057): integrin alpha-6 isoform X1 [K06485]
Itgav (117702960): integrin alpha-V isoform X1 [K06487]
Icam1 (117714210): intercellular adhesion molecule 1 [K06490]
Itgb3 (117710850): integrin beta-3 [K06493]
Icam2 (117710756): intercellular adhesion molecule 2 [K06523]
Itgae (117710277): integrin alpha-E [K06524]
Itgb4 (117709978): integrin beta-4 isoform X1 [K06525]
Vcam1 (117707792): vascular cell adhesion protein 1 [K06527]
Icam4 (117713470): intercellular adhesion molecule 4 [K06581]
Itga7 (117696405): integrin alpha-7 isoform X1 [K06583]
Itga7 (143436396): integrin alpha 7 [K06583]
Itga8 (117714271): integrin alpha-8 [K06584]
Itga9 (117693574): integrin alpha-9 [K06585]
Itga10 (117707106): integrin alpha-10 isoform X1 [K06586]
Itga11 (117699096): integrin alpha-11 [K06587]
Itga11 (143439383): integrin alpha 11 [K06587]
Itgb5 (117717678): integrin beta-5 isoform X1 [K06588]
Itgb6 (117702325): integrin beta-6 [K06589]
Itgb7 (117718555): integrin beta-7 [K06590]
Itgb8 (117697287): integrin beta-8 isoform X1 [K06591]
Itgb8 (143436667): integrin beta 8 [K06591]
Itgad (117718701): integrin alpha-D [K06594]
Npnt (117706946): nephronectin [K06824]
Fbn1 (117703980): fibrillin 1 [K06825]
Mtor (117709409): serine/threonine-protein kinase mTOR [K07203; EC 2.7.11.1]
Rac2 (117718817): ras-related C3 botulinum toxin substrate 2 [K07860]
Rac3 (117710799): ras-related C3 botulinum toxin substrate 3 [K07861]
Col9a3 (117704287): collagen alpha-3(IX) chain isoform X1 [K08131]
Col9a2 (117709458): collagen alpha-2(IX) chain [K08131]
Col9a1 (117722307): collagen alpha-1(IX) chain isoform X1 [K08131]
Ccnd2 (117714829): G1/S-specific cyclin-D2 [K10151]
Ccnd3 (117722295): G1/S-specific cyclin-D3 [K10152]
Tgfb1 (117713589): transforming growth factor beta-1 proprotein [K13375]
Thbs1 (117704005): thrombospondin-1 isoform X1 [K16857]
Vegfb (117716334): vascular endothelial growth factor B isoform X1 [K16858]
Pgf (117697288): placenta growth factor [K16859]
Pgf (143436961): placenta growth factor [K16859]
Fermt1 (117704705): kindlin 1 [K17082]
Fermt2 (117705240): kindlin 2 [K17083]
Fermt3 (117716271): kindlin 3 [K17084]
Pdgfb (117718445): platelet-derived growth factor subunit B [K17386]
Col2a1 (117718719): collagen alpha-1(II) chain isoform X1 [K19719]
Dmp1 (143439773): dentin matrix acidic phosphoprotein 1 [K23328]
Lims2 (117720032): LIM and senescent cell antigen-like-containing domain protein 1/2 [K23354]
Lims1 (117724315): LIM and senescent cell antigen-like-containing domain protein 1/2 [K23354]
Fras1 (143439836): extracelluar matrix protein FRAS1 [K23379]
Frem2 (117707224): FRAS1-related extracelluar matrix protein 1/2 [K23380]
Frem1 (117709340): FRAS1-related extracelluar matrix protein 1/2 [K23380]
Dspp (143439533): dentin sialophosphoprotein [K23573]
Flnb (117706266): filamin-B isoform X1 [K27392]
